Organism: Celerinatantimonas diazotrophica, genome GCF_914590485.1 (Gammaproteobacteria); 21 of 21 orthologous groups of one pathway present.

- RpsA, Ribosomal protein S1 (COG0539): LDO33_RS11555 (WP_131911499.1, 557 aa)
- RpsB, Ribosomal protein S2 (COG0052): LDO33_RS05970 (WP_131913736.1, 244 aa)
- RpsC, Ribosomal protein S3 (COG0092): LDO33_RS17350 (WP_131912206.1, 230 aa)
- RpsD, Ribosomal protein S4 or related protein (COG0522): LDO33_RS03350 (WP_131911150.1, 206 aa)
- RpsE, Ribosomal protein S5 (COG0098): LDO33_RS03315 (WP_131911143.1, 166 aa)
- RpsF, Ribosomal protein S6 (COG0360): LDO33_RS15505 (WP_131912525.1, 140 aa)
- RpsG, Ribosomal protein S7 (COG0049): LDO33_RS17215 (WP_131912227.1, 156 aa)
- RpsH, Ribosomal protein S8 (COG0096): LDO33_RS03300 (WP_131911140.1, 130 aa)
- RpsI, Ribosomal protein S9 (COG0103): LDO33_RS03650 (WP_131911210.1, 130 aa)
- RpsJ, Ribosomal protein S10 (COG0051): LDO33_RS17385 (WP_005307944.1, 103 aa)
- RpsK, Ribosomal protein S11 (COG0100): LDO33_RS03345 (WP_131911149.1, 129 aa)
- RpsL, Ribosomal protein S12 (COG0048): LDO33_RS17220 (WP_131912226.1, 124 aa)
- RpsM, Ribosomal protein S13 (COG0099): LDO33_RS03340 (WP_131911148.1, 118 aa)
- RpsN, Ribosomal protein S14 (COG0199): LDO33_RS03295 (WP_131911139.1, 101 aa)
- RpsO, Ribosomal protein S15P/S13E (COG0184): LDO33_RS13290 (WP_131911807.1, 89 aa)
- RpsP, Ribosomal protein S16 (COG0228): LDO33_RS04600 (WP_131913916.1, 83 aa)
- RpsQ, Ribosomal protein S17 (COG0186): LDO33_RS17335 (WP_131912209.1, 82 aa)
- RpsR, Ribosomal protein S18 (COG0238): LDO33_RS15495 (WP_131912526.1, 75 aa)
- RpsS, Ribosomal protein S19 (COG0185): LDO33_RS17360 (WP_131912204.1, 92 aa)
- RpsT, Ribosomal protein S20 (COG0268): LDO33_RS04670 (WP_131913928.1, 86 aa)
- RpsU, Ribosomal protein S21 (COG0828): LDO33_RS15090 (WP_131912597.1, 71 aa)

Pathway or system: Ribosome 30S subunit.
